Amino Acid Metabolism in Anaerocolumna aminovalerica DSM 1283
Subsystem of EMBL GEMs Anaerocolumna aminovalerica DSM 1283, a genome-scale metabolic model of Anaerocolumna aminovalerica DSM 1283. It holds 4 reactions and 4 genes.
The model file names no subsystems; reactions are grouped by the subsystem or pathway that their identifiers have in BiGG, VMH, KEGG or MetaCyc, so a group may be only a fragment of its pathway.

1. Carboxyspermidine dehydrogenase (CSPMDDH), EC 1.5.1.43
   L-Aspartate 4-semialdehyde + H+ + NADPH + Putrescine => H2O + NADP+ + Carboxyspermidine  (cytosol)
   Genes: WP_091684516.1

2. Carboxynorspermidine decarboxylase (CSPMDDC), EC 4.1.1.96
   H+ + Carboxyspermidine => CO2 + Spermidine  (cytosol)
   Genes: WP_091684518.1

3. Ornithine transacetylase (ORNTAC), EC 2.3.1.35
   N2-Acetyl-L-ornithine + L-Glutamate <=> N-Acetyl-L-glutamate + Ornithine  (cytosol)
   Genes: WP_091684872.1 or WP_091685881.1

4. Phosphoserine:homoserine phosphotransferase (STPT1)
   L-Homoserine + O-Phospho-L-serine => O-Phospho-L-homoserine + L-Serine  (cytosol)

Genes: WP_091684518.1, WP_091684516.1, WP_091684872.1, WP_091685881.1